A KEGG organism pathway
Organism: Novosphingobium humi (Prokaryotes > Bacteria > Alphaproteobacteria > Novosphingobium)
Projected from a reference pathway through KEGG orthologs, so not all of it need apply to this organism.
Only part of this genome's gene assignments is listed here.

Reaction sequence 1
1. Pantothenate => D-4'-Phosphopantothenate. ATP + Pantothenate <=> ADP + D-4'-Phosphopantothenate (R03018, EC 2.7.1.33). Catalysed by type III pantothenate kinase: PQ457_04365.
2. D-4'-Phosphopantothenate => (R)-4'-Phosphopantothenoyl-L-cysteine. CTP + D-4'-Phosphopantothenate + L-Cysteine <=> CMP + Diphosphate + (R)-4'-Phosphopantothenoyl-L-cysteine (R04231, EC 6.3.2.5). Catalysed by phosphopantothenoylcysteine decarboxylase / phosphopantothenate---cysteine ligase: coaBC (PQ457_02540).
3. (R)-4'-Phosphopantothenoyl-L-cysteine => Pantetheine 4'-phosphate. (R)-4'-Phosphopantothenoyl-L-cysteine <=> Pantetheine 4'-phosphate + CO2 (R03269, EC 4.1.1.36). Catalysed by phosphopantothenoylcysteine decarboxylase / phosphopantothenate---cysteine ligase: coaBC.
4. Pantetheine 4'-phosphate <=> Dephospho-CoA. ATP + Pantetheine 4'-phosphate <=> Diphosphate + Dephospho-CoA (R03035, EC 2.7.7.3). Catalysed by pantetheine-phosphate adenylyltransferase: coaD (PQ457_05320).
5. Dephospho-CoA => CoA. ATP + Dephospho-CoA <=> ADP + CoA (R00130, EC 2.7.1.24). Catalysed by dephospho-CoA kinase: coaE (PQ457_16115).

Reaction sequence 2 (genes listed for only part of it)
1. L-Valine <=> 3-Methyl-2-oxobutanoic acid. L-Valine + 2-Oxoglutarate <=> 3-Methyl-2-oxobutanoic acid + L-Glutamate (R01214, EC 2.6.1.42). Catalysed by branched-chain amino acid aminotransferase: PQ457_09290.
2. 3-Methyl-2-oxobutanoic acid => 2-Dehydropantoate. 5,10-Methylenetetrahydrofolate + 3-Methyl-2-oxobutanoic acid + H2O <=> Tetrahydrofolate + 2-Dehydropantoate (R01226, EC 2.1.2.11). Catalysed by 3-methyl-2-oxobutanoate hydroxymethyltransferase: panB (PQ457_07485).
3. 2-Dehydropantoate <=> (R)-Pantoate. (R)-Pantoate + NADP+ <=> 2-Dehydropantoate + NADPH + H+ (R02472, EC 1.1.1.169). Catalysed by 2-dehydropantoate 2-reductase: PQ457_19815.
4. New starting compound: L-Aspartate => beta-Alanine. Reaction R00489.
5. (R)-Pantoate + beta-Alanine => Pantothenate. ATP + (R)-Pantoate + beta-Alanine <=> AMP + Diphosphate + Pantothenate (R02473, EC 6.3.2.1). Catalysed by pantoate--beta-alanine ligase: panC (PQ457_01185).

Further reactions
  3-Aminopropanal => beta-Alanine. 3-Aminopropanal + NAD+ + H2O <=> beta-Alanine + NADH + H+ (R00904, EC 1.2.1.3). Catalysed by aldehyde dehydrogenase (NAD+): PQ457_02280, PQ457_04840, PQ457_06255, PQ457_09360, PQ457_13870, PQ457_17145, PQ457_17905.
  Pantetheine 4'-phosphate <=> Dephospho-CoA. Dephospho-CoA + H2O <=> Pantetheine 4'-phosphate + AMP (R03036, EC 3.6.1.9). Catalysed by nucleoside triphosphate diphosphatase: mazG (PQ457_07640).
  CoA + Apo-[acyl-carrier protein] => Acyl-carrier protein + Adenosine 3',5'-bisphosphate. CoA + Apo-[acyl-carrier protein] <=> Adenosine 3',5'-bisphosphate + Acyl-carrier protein (R01625, EC 2.7.8.7). Catalysed by holo-[acyl-carrier protein] synthase: acpS (PQ457_02110).
  Pyruvate => (S)-2-Acetolactate. (S)-2-Acetolactate + CO2 <=> 2 Pyruvate (R00226, EC 2.2.1.6). Catalysed by acetolactate synthase I/II/III large subunit: ilvB (PQ457_05290), PQ457_09190, PQ457_17170, PQ457_19810; acetolactate synthase I/III small subunit: ilvN (PQ457_05285).
  (S)-2-Acetolactate => (R)-2,3-Dihydroxy-3-methylbutanoate. (R)-2,3-Dihydroxy-3-methylbutanoate + NADP+ <=> (S)-2-Acetolactate + NADPH + H+ (R04439, EC 1.1.1.86). Catalysed by ketol-acid reductoisomerase: ilvC (PQ457_05280).
  (R)-2,3-Dihydroxy-3-methylbutanoate => 3-Methyl-2-oxobutanoic acid. (R)-2,3-Dihydroxy-3-methylbutanoate <=> 3-Methyl-2-oxobutanoic acid + H2O (R04441, EC 4.2.1.9). Catalysed by dihydroxy-acid dehydratase: ilvD (PQ457_08710).
  Pantetheine => Pantetheine 4'-phosphate. ATP + Pantetheine <=> ADP + Pantetheine 4'-phosphate (R02971, EC 2.7.1.33). Catalysed by type III pantothenate kinase: PQ457_04365.
  N-((R)-Pantothenoyl)-L-cysteine => (R)-4'-Phosphopantothenoyl-L-cysteine. ATP + N-((R)-Pantothenoyl)-L-cysteine <=> ADP + (R)-4'-Phosphopantothenoyl-L-cysteine (R04391, EC 2.7.1.33). Catalysed by type III pantothenate kinase: PQ457_04365.

The pathway described above: Pantothenate and CoA biosynthesis - Novosphingobium humi
KEGG pathway nhum00770
Class: Metabolism > Metabolism of cofactors and vitamins

Modules complete in this genome
  Valine/isoleucine biosynthesis, pyruvate => valine / 2-oxobutanoate => isoleucine (M00019)
  Coenzyme A biosynthesis, pantothenate => CoA (M00120)
